Pathway: alpha-Linolenic acid metabolism - Streptomyces roseicoloratus
KEGG pathway sroc00592
Organism: Streptomyces roseicoloratus (Prokaryotes > Bacteria > Actinomycetota > Streptomyces)
Genes are placed on KEGG's reference pathway by orthology. The organism may not use every step.
Class: Metabolism > Lipid metabolism

[Reactions]
  OPC8-CoA => trans-2-Enoyl-OPC8-CoA. OPC8-CoA + FAD <=> trans-2-Enoyl-OPC8-CoA + FADH2 (R07888, EC 1.3.3.6). Catalysed by acyl-CoA oxidase: RGF97_19395.
  3-Oxo-OPC8-CoA => OPC6-CoA. OPC6-CoA + Acetyl-CoA <=> CoA + 3-Oxo-OPC8-CoA (R07891, EC 2.3.1.16). Catalysed by acetyl-CoA acyltransferase: RGF97_05825, RGF97_24085, RGF97_24260, RGF97_29495.
  OPC6-CoA => trans-2-Enoyl-OPC6-CoA. OPC6-CoA + FAD <=> trans-2-Enoyl-OPC6-CoA + FADH2 (R07892, EC 1.3.3.6). Catalysed by acyl-CoA oxidase: RGF97_19395.
  3-Oxo-OPC6-CoA => OPC4-CoA. OPC4-CoA + Acetyl-CoA <=> CoA + 3-Oxo-OPC6-CoA (R07895, EC 2.3.1.16). Catalysed by acetyl-CoA acyltransferase: RGF97_05825, RGF97_24085, RGF97_24260, RGF97_29495.
  OPC4-CoA => trans-2-Enoyl-OPC4-CoA. OPC4-CoA + FAD <=> trans-2-Enoyl-OPC4-CoA + FADH2 (R07896, EC 1.3.3.6). Catalysed by acyl-CoA oxidase: RGF97_19395.
  3-Oxo-OPC4-CoA => (+)-7-Isojasmonic acid CoA. (+)-7-Isojasmonic acid CoA + Acetyl-CoA <=> CoA + 3-Oxo-OPC4-CoA (R07899, EC 2.3.1.16). Catalysed by acetyl-CoA acyltransferase: RGF97_05825, RGF97_24085, RGF97_24260, RGF97_29495.
